One subsystem of EMBL GEMs Pedosphaera parvula Ellin514, a genome-scale metabolic model of Pedosphaera parvula Ellin514: 5 reactions and 1 gene.
The model file names no subsystems; reactions are grouped by the subsystem or pathway that their identifiers have in BiGG, VMH, KEGG or MetaCyc, so a group may be only a fragment of its pathway.

reaction | equation | compartment | EC | gene rule | PMID
FAO10 | ATP + 9 Coenzyme A + 7 Flavin adenine dinucleotide oxidized + 8 H2O + 8 Nicotinamide adenine dinucleotide + Octadecenoate (n-C18:1) -> 9 Acetyl-CoA + AMP + 7 Flavin adenine dinucleotide reduced + 8 H+ + 8 Nicotinamide adenine dinucleotide - reduced + Diphosphate | cytosol | - | - | -
Fatty acid synthase  n C140 | Dodecanoate (n-C12:0) + 3 H+ + Malonyl-CoA + 2 Nicotinamide adenine dinucleotide phosphate - reduced -> CO2 + Coenzyme A + H2O + 2 Nicotinamide adenine dinucleotide phosphate + Tetradecanoate (n-C14:0) | cytosol | 2.3.1.85 | WP_007417974.1 | -
PLIPA1E160 | H2O + Phosphatidylethanolamine (dihexadecanoyl, n-C16:0) -> 2-Acyl-sn-glycero-3-phosphoethanolamine (n-C16:0) + H+ + Hexadecanoate (n-C16:0) | cytosol | 3.1.1.32 | - | -
PLIPA1E180 | H2O + Phosphatidylethanolamine (dioctadecanoyl, n-C18:0) -> 2-Acyl-sn-glycero-3-phosphoethanolamine (n-C18:0) + H+ + Octadecanoate (n-C18:0) | cytosol | 3.1.1.32 | - | -
Fatty acid oxidation (octadecanoate) | ATP + 9 Coenzyme A + 8 Flavin adenine dinucleotide oxidized + 8 H2O + 8 Nicotinamide adenine dinucleotide + Octadecanoate (n-C18:0) -> 9 Acetyl-CoA + AMP + 8 Flavin adenine dinucleotide reduced + 8 H+ + 8 Nicotinamide adenine dinucleotide - reduced + Diphosphate | cytosol | - | - | -

Subsystem: Fatty Acid Metabolism